A KEGG organism pathway
Organism: Phreatobacter stygius (Prokaryotes > Bacteria > Alphaproteobacteria > Phreatobacter)
The steps and any description are KEGG's general ones. This genome's genes are matched to them by orthology.

Reactions
  1-Hydroxymethylnaphthalene => 1-Naphthaldehyde. 1-Hydroxymethylnaphthalene + NAD+ <=> 1-Naphthaldehyde + NADH + H+ (R06917, EC 1.1.1.1). Catalysed by S-(hydroxymethyl)glutathione dehydrogenase / alcohol dehydrogenase: E8M01_10875; alcohol dehydrogenase, propanol-preferring: E8M01_05695.
  (2-Naphthyl)methanol => 2-Naphthaldehyde. (2-Naphthyl)methanol + NAD+ <=> 2-Naphthaldehyde + NADH + H+ (R06927, EC 1.1.1.1). Catalysed by S-(hydroxymethyl)glutathione dehydrogenase / alcohol dehydrogenase: E8M01_10875; alcohol dehydrogenase, propanol-preferring: E8M01_05695.

The pathway described above: Naphthalene degradation - Phreatobacter stygius
KEGG pathway pstg00626
Class: Metabolism > Xenobiotics biodegradation and metabolism
